Organism: Tibeticola sediminis. Proteins placed by automatic annotation (unreviewed entries).

Sub-pathway: L-valine from pyruvate
Step 1 of 4: acetolactate synthase (EC 2.2.1.6). Genes: EDC62_0136 (A0A3N4UP73), EDC62_0137 (A0A3N4V5R9)
  2 pyruvate + H(+) = (2S)-2-acetolactate + CO2 [RHEA:25249]
Step 2 of 4: ketol-acid reductoisomerase (NADP(+)) (EC 1.1.1.86); ketol-acid reductoisomerase [NAD(P)(+)] (EC 1.1.1.383). Genes: ilvC (EDC62_0135, A0A3N4UUP4)
  (2R)-2,3-dihydroxy-3-methylbutanoate + NADP(+) = (2S)-2-acetolactate + NADPH + H(+) [RHEA:22068]
  (2R,3R)-2,3-dihydroxy-3-methylpentanoate + NADP(+) = (S)-2-ethyl-2-hydroxy-3-oxobutanoate + NADPH + H(+) [RHEA:13493]
Step 3 of 4: dihydroxy-acid dehydratase (EC 4.2.1.9). Genes: ilvD (EDC62_1074, A0A3N4UJ44)
  (2R)-2,3-dihydroxy-3-methylbutanoate = 3-methyl-2-oxobutanoate + H2O [RHEA:24809]
  (2R,3R)-2,3-dihydroxy-3-methylpentanoate = (S)-3-methyl-2-oxopentanoate + H2O [RHEA:27694]
Step 4 of 4: branched-chain-amino-acid transaminase (EC 2.6.1.42). Genes: ilvE (EDC62_1768, A0A3N4U7F5)
  L-valine + 2-oxoglutarate = 3-methyl-2-oxobutanoate + L-glutamate [RHEA:24813]
  L-leucine + 2-oxoglutarate = 4-methyl-2-oxopentanoate + L-glutamate [RHEA:18321]
  L-isoleucine + 2-oxoglutarate = (S)-3-methyl-2-oxopentanoate + L-glutamate [RHEA:24801]

Pathway: L-valine biosynthesis (amino-acid biosynthesis) in Tibeticola sediminis.
